# Fatty acid biosynthesis - Paenibacillus glycanilyticus DQ-1
KEGG pathway pgly00061
Organism: Paenibacillus glycanilyticus DQ-1
Genes are placed on KEGG's reference pathway by orthology. The organism may not use every step.
Only part of this genome's gene assignments is listed here.
Class: Metabolism > Lipid metabolism

Reactions:
  Acetyl-CoA <=> Malonyl-CoA. ATP + Acetyl-CoA + HCO3- <=> ADP + Orthophosphate + Malonyl-CoA (R00742, EC 6.4.1.2). Catalysed by acetyl-CoA carboxylase, biotin carboxylase subunit: accC (ACR9FF_11315); acetyl-CoA carboxylase carboxyl transferase subunit beta: accD (ACR9FF_21915).
